FMN biosynthesis in Cercocebus atys

Class: Cofactor biosynthesis. Proteins placed by automatic annotation (unreviewed entries).

Sub-pathway: FMN from riboflavin (ATP route)
Step 1 of 1: riboflavin kinase (EC 2.7.1.26). Genes: ENSCATG00000035860.1 (A0A2K5MHL1)
  riboflavin + ATP = FMN + ADP + H(+) [RHEA:14357]

Not placed at a step:
Other members. Genes: ENSCATG00000035715.1 (A0A2K5MGU3)
